Organism: Mycolicibacterium fallax. Proteins placed by automatic annotation (unreviewed entries).

Sub-pathway: glycine from L-serine
Step 1 of 1: glycine hydroxymethyltransferase (EC 2.1.2.1). Genes: glyA (AWC04_09540, A0A1X1REN5)
  (6R)-5,10-methylene-5,6,7,8-tetrahydrofolate + glycine + H2O = (6S)-5,6,7,8-tetrahydrofolate + L-serine [RHEA:15481]

Pathway: glycine biosynthesis (amino-acid biosynthesis) in Mycolicibacterium fallax.
